Peptidoglycan biosynthesis in Sphingobacterium deserti

Class: Cell wall biogenesis. Proteins placed by automatic annotation (unreviewed entries).

Member: D-alanine--D-alanine ligase (EC 6.3.2.4). Genes: ddl (DI53_0606, A0A0B8T2H4)
  2 D-alanine + ATP = D-alanyl-D-alanine + ADP + phosphate + H(+) [RHEA:11224]
Member: UDP-N-acetylmuramate dehydrogenase (EC 1.3.1.98). Genes: murB (DI53_0326, A0A0B8T348)
  UDP-N-acetyl-alpha-D-muramate + NADP(+) = UDP-N-acetyl-3-O-(1-carboxyvinyl)-alpha-D-glucosamine + NADPH + H(+) [RHEA:12248]
Member: glutamate racemase (EC 5.1.1.3). Genes: murI (DI53_2666, A0A0B8T7B9)
  L-glutamate = D-glutamate [RHEA:12813]
Member: UDP-N-acetylmuramoyl-L-alanine--D-glutamate ligase (EC 6.3.2.9). Genes: murD (DI53_0640, A0A0B8T394)
  UDP-N-acetyl-alpha-D-muramoyl-L-alanine + D-glutamate + ATP = UDP-N-acetyl-alpha-D-muramoyl-L-alanyl-D-glutamate + ADP + phosphate + H(+) [RHEA:16429]
Member: UDP-N-acetylglucosamine 1-carboxyvinyltransferase (EC 2.5.1.7). Genes: murA (DI53_0369, A0A0B8T3P7)
  phosphoenolpyruvate + UDP-N-acetyl-alpha-D-glucosamine = UDP-N-acetyl-3-O-(1-carboxyvinyl)-alpha-D-glucosamine + phosphate [RHEA:18681]
Member: UDP-N-acetylmuramate--L-alanine ligase (EC 6.3.2.8). Genes: murC (DI53_0637, A0A0B8T559)
  UDP-N-acetyl-alpha-D-muramate + L-alanine + ATP = UDP-N-acetyl-alpha-D-muramoyl-L-alanine + ADP + phosphate + H(+) [RHEA:23372]
Member: UDP-N-acetylmuramoyl-L-alanyl-D-glutamate--2,6-diaminopimelate ligase (EC 6.3.2.13). Genes: murE (DI53_0642, A0A0B8T562)
  UDP-N-acetyl-alpha-D-muramoyl-L-alanyl-D-glutamate + meso-2,6-diaminopimelate + ATP = UDP-N-acetyl-alpha-D-muramoyl-L-alanyl-gamma-D-glutamyl-meso-2,6-diaminopimelate + ADP + phosphate + H(+) [RHEA:23676]
Member: peptidoglycan glycosyltransferase (EC 2.4.99.28). Genes: mtgA (DI53_0943, A0A0B8T251)
  [GlcNAc-(1->4)-Mur2Ac(oyl-L-Ala-gamma-D-Glu-L-Lys-D-Ala-D-Ala)](n)-di-trans,octa-cis-undecaprenyl diphosphate + beta-D-GlcNAc-(1->4)-Mur2Ac(oyl-L-Ala-gamma-D-Glu-L-Lys-D-Ala-D-Ala)-di-trans,octa-cis-undecaprenyl diphosphate = [GlcNAc-(1->4)-Mur2Ac(oyl-L-Ala-gamma-D-Glu-L-Lys-D-Ala-D-Ala)](n+1)-di-trans,octa-cis-undecaprenyl diphosphate + di-trans,octa-cis-undecaprenyl diphosphate + H(+) [RHEA:23708]
Member: UDP-N-acetylmuramoyl-tripeptide--D-alanyl-D-alanine ligase (EC 6.3.2.10). Genes: murF (DI53_1470, A0A0B8T1Y9)
  D-alanyl-D-alanine + UDP-N-acetyl-alpha-D-muramoyl-L-alanyl-gamma-D-glutamyl-meso-2,6-diaminopimelate + ATP = UDP-N-acetyl-alpha-D-muramoyl-L-alanyl-gamma-D-glutamyl-meso-2,6-diaminopimeloyl-D-alanyl-D-alanine + ADP + phosphate + H(+) [RHEA:28374]
Member: phospho-N-acetylmuramoyl-pentapeptide-transferase (EC 2.7.8.13). Genes: mraY (DI53_0641, A0A0B8T2J7)
  UDP-N-acetyl-alpha-D-muramoyl-L-alanyl-gamma-D-glutamyl-meso-2,6-diaminopimeloyl-D-alanyl-D-alanine + di-trans,octa-cis-undecaprenyl phosphate = di-trans,octa-cis-undecaprenyl diphospho-N-acetyl-alpha-D-muramoyl-L-alanyl-D-glutamyl-meso-2,6-diaminopimeloyl-D-alanyl-D-alanine + UMP [RHEA:28386]
Member: undecaprenyldiphospho-muramoylpentapeptide beta-N-acetylglucosaminyltransferase (EC 2.4.1.227). Genes: murG (DI53_0638, A0A0B8T9T8)
  di-trans,octa-cis-undecaprenyl diphospho-N-acetyl-alpha-D-muramoyl-L-alanyl-D-glutamyl-meso-2,6-diaminopimeloyl-D-alanyl-D-alanine + UDP-N-acetyl-alpha-D-glucosamine = di-trans,octa-cis-undecaprenyl diphospho-[N-acetyl-alpha-D-glucosaminyl-(1->4)]-N-acetyl-alpha-D-muramoyl-L-alanyl-D-glutamyl-meso-2,6-diaminopimeloyl-D-alanyl-D-alanine + UDP + H(+) [RHEA:31227]
Other members. Genes: DI53_3887 (A0A0B8T162)
